AGORA2 Eubacterium sp 3 1 31: Alanine and aspartate metabolism
Organism: Eubacterium sp 3 1 31
8 reactions and 9 genes.

1. Alanine dehydrogenase (EC 1.4.1.1) (ALAD_R)
   L-alanine + H2O + NAD+ <=> H+ + NADH + Ammonium + Pyruvate  (cytosol)
   Genes: HMPREF0984_RS03015

2. Alanine Racemase (ALAR), EC 5.1.1.1
   L-alanine <=> D-alanine  (cytosol)
   Genes: HMPREF0984_RS02500

3. D-alanine--D-alanine ligase (EC 6.3.2.4) (ALAALA)
   2 D-alanine + ATP => ADP + D-Alanyl-D-alanine + H+ + phosphate  (cytosol)

4. Argininosuccinate Synthase (ARGSS), EC 6.3.4.5
   L-aspartate + ATP + L-citrulline => AMP + N(omega)-(L-Arginino)succinate + H+ + Diphosphate  (cytosol)
   Genes: HMPREF0984_RS06025

5. Argininosuccinate Lyase (ARGSL), EC 4.3.2.1
   N(omega)-(L-Arginino)succinate <=> L-arginine + Fumarate  (cytosol)
   Genes: HMPREF0984_RS06020

6. Asparagine Synthase (Glutamine-Hydrolysing) (ASNS1), EC 6.3.5.4
   L-aspartate + ATP + L-glutamine + H2O => AMP + L-asparagine + L-glutamate + H+ + Diphosphate  (cytosol)
   Genes: HMPREF0984_RS06170

7. Aspartate Transaminase (ASPTA), EC 2.6.1.1
   2-Oxoglutarate + L-aspartate <=> L-glutamate + Oxaloacetate  (cytosol)
   Genes: HMPREF0984_RS13620 or HMPREF0984_RS08215 or HMPREF0984_RS13215

8. asparagine synthetase (ASNS2), EC 6.3.1.1
   L-aspartate + ATP + Ammonium => AMP + L-asparagine + H+ + Diphosphate  (cytosol)
   Genes: HMPREF0984_RS03280